Organism: Rhinoptilus africanus. Proteins placed by automatic annotation (unreviewed entries).

Sub-pathway: CTP from UDP
Step 2 of 2: CTP synthase (glutamine hydrolyzing) (EC 6.3.4.2). Genes: Ctps1 (RHIAFR_R06933, A0A7L1IH62)
  UTP + L-glutamine + ATP + H2O = CTP + L-glutamate + ADP + phosphate + 2 H(+) [RHEA:26426]

Pathway: CTP biosynthesis via de novo pathway (pyrimidine metabolism) in Rhinoptilus africanus.
